# Mismatch repair - Clostridium saccharolyticum WM1
KEGG pathway csh03430
Organism: Clostridium saccharolyticum WM1 (Prokaryotes > Bacteria > Clostridia > Lacrimispora)
Derived from the reference map by orthology, which does not show that the pathway is active here.
Class: Genetic Information Processing > Replication and repair

Genes
Closa_2051: DNA mismatch repair protein MutS [K03555]
Closa_0358: MutS2 family protein [K07456]
Closa_1071: DNA mismatch repair protein MutS domain protein [K07456]
Closa_2050: DNA mismatch repair protein MutL [K03572]
Closa_1310: UvrD/REP helicase [K03657; EC 5.6.2.4]
Closa_1727: UvrD/REP helicase [K03657; EC 5.6.2.4]
Closa_3917: helicase [K03657; EC 5.6.2.4]
Closa_3489: UvrD/REP helicase [K03657; EC 5.6.2.4]
Closa_3239: exodeoxyribonuclease VII, large subunit [K03601; EC 3.1.11.6]
Closa_3238: Exonuclease VII small subunit [K03602; EC 3.1.11.6]
Closa_0654: single-stranded-DNA-specific exonuclease RecJ [K07462; EC 3.1.-.-]
Closa_0232: single-strand binding protein [K03111]
Closa_1089: DNA polymerase III, alpha subunit [K02337; EC 2.7.7.7]
Closa_1861: DNA polymerase III, alpha subunit [K03763; EC 2.7.7.7]
Closa_0002: DNA polymerase III, beta subunit [K02338; EC 2.7.7.7]
Closa_0174: DNA polymerase III, subunits gamma and tau [K02343; EC 2.7.7.7]
Closa_0839: DNA polymerase III, delta subunit [K02340; EC 2.7.7.7]
Closa_0026: DNA polymerase III, delta prime subunit [K02341; EC 2.7.7.7]
Closa_0349: DNA polymerase III, epsilon subunit [K02342; EC 2.7.7.7]
Closa_3063: DNA polymerase III, epsilon subunit [K02342; EC 2.7.7.7]
Closa_1111: DNA ligase, NAD-dependent [K01972; EC 6.5.1.2]
Closa_3315: DNA ligase, NAD-dependent [K01972; EC 6.5.1.2]
Closa_0735: D12 class N6 adenine-specific DNA methyltransferase [K06223; EC 2.1.1.72]
Closa_3098: D12 class N6 adenine-specific DNA methyltransferase [K06223; EC 2.1.1.72]
Closa_2849: D12 class N6 adenine-specific DNA methyltransferase [K06223; EC 2.1.1.72]
Closa_3900: DNA adenine methylase [K06223; EC 2.1.1.72]
